Pathway: Pentose phosphate pathway - Marasmius oreades (fairy-ring mushroom)
KEGG pathway more00030
Organism: Marasmius oreades (fairy-ring mushroom) (Eukaryotes > Fungi > Basidiomycetes > Agaricomycetes)
Derived from the reference map by orthology, which does not show that the pathway is active here.
Class: Metabolism > Carbohydrate metabolism

The pentose phosphate pathway is a process of glucose turnover that produces NADPH as reducing equivalents and pentoses as essential parts of nucleotides. There are two different phases in the pathway. One is irreversible oxidative phase in which glucose-6P is converted to ribulose-5P by oxidative decarboxylation, and NADPH is generated. The other is reversible non-oxidative phase in which phosphorylated sugars are interconverted to generate xylulose-5P, ribulose-5P, and ribose-5P. Phosphoribosyl pyrophosphate (PRPP) formed from ribose-5P is an activated compound used in the biosynthesis of histidine and purine/pyrimidine nucleotides. This pathway map also shows the Entner-Doudoroff pathway where 6-P-gluconate is dehydrated and then cleaved into pyruvate and glyceraldehyde-3P.

Pentose phosphate pathway (Pentose phosphate cycle) (module M00004, complete in this genome)
Step 1: beta-D-Glucose 6-phosphate => D-Glucono-1,5-lactone 6-phosphate. beta-D-Glucose 6-phosphate + NADP+ <=> D-Glucono-1,5-lactone 6-phosphate + NADPH + H+ (R02736, EC 1.1.1.363, 1.1.1.49). Catalysed by glucose-6-phosphate 1-dehydrogenase: E1B28_004347 (66073423). Alternatively: beta-D-Glucose 6-phosphate + NAD+ <=> D-Glucono-1,5-lactone 6-phosphate + NADH + H+ (R10907, EC 1.1.1.363). Catalysed by glucose-6-phosphate 1-dehydrogenase: E1B28_004347.
Step 2: D-Glucono-1,5-lactone 6-phosphate => 6-Phospho-D-gluconate. D-Glucono-1,5-lactone 6-phosphate + H2O <=> 6-Phospho-D-gluconate (R02035, EC 3.1.1.31). Catalysed by 6-phosphogluconolactonase: E1B28_001281 (66070357).
Step 3: 6-Phospho-D-gluconate => D-Ribulose 5-phosphate. 6-Phospho-D-gluconate + NADP+ <=> D-Ribulose 5-phosphate + CO2 + NADPH + H+ (R01528, EC 1.1.1.44). Catalysed by 6-phosphogluconate dehydrogenase: DOR14 (66070363). Alternatively: 6-Phospho-D-gluconate + NAD+ <=> D-Ribulose 5-phosphate + CO2 + NADH + H+ (R10221, EC 1.1.1.343). Catalysed by 6-phosphogluconate dehydrogenase: DOR14.
Step 4: D-Ribulose 5-phosphate <=> D-Xylulose 5-phosphate (R01529, EC 5.1.3.1). Catalysed by ribulose-phosphate 3-epimerase: E1B28_001041 (66070117).
Step 5: From the product of step 3: D-Ribulose 5-phosphate <=> D-Ribose 5-phosphate. D-Ribose 5-phosphate <=> D-Ribulose 5-phosphate (R01056, EC 5.3.1.6). Catalysed by ribose 5-phosphate isomerase A: RKI1 (66080490).
Step 6: D-Ribose 5-phosphate + D-Xylulose 5-phosphate <=> Sedoheptulose 7-phosphate + D-Glyceraldehyde 3-phosphate. Sedoheptulose 7-phosphate + D-Glyceraldehyde 3-phosphate <=> D-Ribose 5-phosphate + D-Xylulose 5-phosphate (R01641, EC 2.2.1.1). Catalysed by transketolase: TKL1 (66077685).
Step 7: Sedoheptulose 7-phosphate + D-Glyceraldehyde 3-phosphate <=> D-Erythrose 4-phosphate + D-Fructose 6-phosphate (R08575, EC 2.2.1.2). Catalysed by transaldolase: TAL1 (66074876), E1B28_008461 (66077537).
Step 8: D-Erythrose 4-phosphate + D-Xylulose 5-phosphate <=> D-Fructose 6-phosphate + D-Glyceraldehyde 3-phosphate. D-Fructose 6-phosphate + D-Glyceraldehyde 3-phosphate <=> D-Erythrose 4-phosphate + D-Xylulose 5-phosphate (R01067, EC 2.2.1.1). Catalysed by transketolase: TKL1.
Step 9: D-Fructose 6-phosphate <=> alpha-D-Glucose 6-phosphate. alpha-D-Glucose 6-phosphate <=> D-Fructose 6-phosphate (R13199, EC 5.3.1.9). Catalysed by glucose-6-phosphate isomerase: GPI1 (66076262).
Step 10: alpha-D-Glucose 6-phosphate <=> beta-D-Glucose 6-phosphate (R02739, EC 5.3.1.9). Catalysed by glucose-6-phosphate isomerase: GPI1.

Formaldehyde assimilation, ribulose monophosphate pathway (module M00345, partly present)
Step 1: D-Ribulose 5-phosphate + Formaldehyde <=> D-arabino-Hex-3-ulose 6-phosphate. Reaction R05338. No gene is listed for this step.
Step 2: D-arabino-Hex-3-ulose 6-phosphate <=> D-Fructose 6-phosphate. Reaction R05339. No gene is listed for this step.
Step 3: D-Fructose 6-phosphate => D-Fructose 1,6-bisphosphate. ATP + D-Fructose 6-phosphate <=> ADP + D-Fructose 1,6-bisphosphate (R00756, EC 2.7.1.11). Catalysed by 6-phosphofructokinase 1: E1B28_011285 (66080360).
Step 4: D-Fructose 1,6-bisphosphate <=> D-Glyceraldehyde 3-phosphate. D-Fructose 1,6-bisphosphate <=> Glycerone phosphate + D-Glyceraldehyde 3-phosphate (R01068, EC 4.1.2.13). Catalysed by fructose-bisphosphate aldolase, class I: E1B28_012310 (66081385); fructose-bisphosphate aldolase, class II: E1B28_003236 (66072312), E1B28_003881 (66072957).

Further reactions
D-Ribose 5-phosphate <=> 5-Phospho-alpha-D-ribose 1-diphosphate. ATP + D-Ribose 5-phosphate <=> AMP + 5-Phospho-alpha-D-ribose 1-diphosphate (R01049, EC 2.7.6.1). Catalysed by ribose-phosphate pyrophosphokinase: E1B28_001072 (66070148), PRPS2_1 (66073784), PRPS2_2 (66076377).
D-Xylulose 5-phosphate => D-Glyceraldehyde 3-phosphate. D-Xylulose 5-phosphate + Orthophosphate <=> Acetyl phosphate + D-Glyceraldehyde 3-phosphate + H2O (R01621, EC 4.1.2.9). Catalysed by xylulose-5-phosphate/fructose-6-phosphate phosphoketolase: E1B28_004698 (66073774).
D-Fructose 1,6-bisphosphate => D-Fructose 6-phosphate. D-Fructose 1,6-bisphosphate + H2O <=> D-Fructose 6-phosphate + Orthophosphate (R00762, EC 3.1.3.11). Catalysed by fructose-1,6-bisphosphatase I: E1B28_008808 (66077884).
alpha-D-Glucose 6-phosphate <=> beta-D-Fructose 6-phosphate (R02740, EC 5.3.1.9). Catalysed by glucose-6-phosphate isomerase: GPI1.
D-Gluconic acid => 6-Phospho-D-gluconate. ATP + D-Gluconic acid <=> ADP + 6-Phospho-D-gluconate (R01737, EC 2.7.1.12). Catalysed by gluconokinase: E1B28_000416 (66069492).
D-Glucono-1,5-lactone => D-Gluconic acid. D-Glucono-1,5-lactone + H2O <=> D-Gluconic acid (R01519, EC 3.1.1.17). Catalysed by gluconolactonase: E1B28_005959 (66075035), E1B28_010370 (66079446).
alpha-D-Ribose 1-phosphate <=> D-Ribose 5-phosphate (R01057, EC 5.4.2.2). Catalysed by phosphoglucomutase: E1B28_007393 (66076469).

Modules complete in this genome
Pentose phosphate pathway (Pentose phosphate cycle) (M00004)
PRPP biosynthesis, ribose-5P => PRPP (M00005)
Pentose phosphate pathway, oxidative phase, glucose-6P => ribulose-5P (M00006)
Pentose phosphate pathway, non-oxidative phase, fructose-6P => ribose-5P (M00007)
